Valine, leucine and isoleucine degradation - Anoxybacterium hadale
KEGG pathway ahad00280
Organism: Anoxybacterium hadale (Prokaryotes > Bacteria > Clostridia > Anoxybacterium)
Projected from a reference pathway through KEGG orthologs, so not all of it need apply to this organism.
Only part of this genome's gene assignments is listed here.
Class: Metabolism > Amino acid metabolism

Reactions
* Enzyme N6-(dihydrolipoyl)lysine => Enzyme N6-(lipoyl)lysine. Enzyme N6-(dihydrolipoyl)lysine + NAD+ <=> Enzyme N6-(lipoyl)lysine + NADH + H+ (R07618, EC 1.8.1.4). Catalysed by dihydrolipoyl dehydrogenase: lpdA (FRZ06_01825), lpdA (FRZ06_05670), lpdA (FRZ06_13440), lpdA (FRZ06_19655).
* (S)-2-Methylbutanoyl-CoA => 2-Methylbut-2-enoyl-CoA. (S)-2-Methylbutanoyl-CoA + Acceptor <=> 2-Methylbut-2-enoyl-CoA + Reduced acceptor (R03172, EC 1.3.8.1). Catalysed by butyryl-CoA dehydrogenase: FRZ06_02470, FRZ06_07225, FRZ06_12550.
* Acetyl-CoA <=> Acetoacetyl-CoA. 2 Acetyl-CoA <=> CoA + Acetoacetyl-CoA (R00238, EC 2.3.1.9). Catalysed by acetyl-CoA C-acetyltransferase: FRZ06_12880.
* 2-Methylpropanoyl-CoA => 2-Methylprop-2-enoyl-CoA. 2-Methylpropanoyl-CoA + Acceptor <=> 2-Methylprop-2-enoyl-CoA + Reduced acceptor (R02661, EC 1.3.8.1). Catalysed by butyryl-CoA dehydrogenase: FRZ06_02470, FRZ06_07225, FRZ06_12550.
* 2-Methyl-3-oxopropanoate => Propanoyl-CoA. 2-Methyl-3-oxopropanoate + CoA + NAD+ <=> Propanoyl-CoA + CO2 + NADH + H+ (R00922, EC 1.2.1.27). Catalysed by malonate-semialdehyde dehydrogenase (acetylating) / methylmalonate-semialdehyde dehydrogenase: FRZ06_13345.
* L-3-Aminoisobutanoate <=> (S)-Methylmalonate semialdehyde. L-3-Aminoisobutanoate + 2-Oxoglutarate <=> (S)-Methylmalonate semialdehyde + L-Glutamate (R04188, EC 2.6.1.22). Catalysed by 4-aminobutyrate aminotransferase / (S)-3-amino-2-methylpropionate transaminase / 5-aminovalerate transaminase: FRZ06_09805.
